Lipoic acid metabolism - Rathayibacter festucae
KEGG pathway rfs00785
Organism: Rathayibacter festucae (Prokaryotes > Bacteria > Actinomycetota > Rathayibacter)
Genes are placed on KEGG's reference pathway by orthology. The organism may not use every step.
Class: Metabolism > Metabolism of cofactors and vitamins

## Pyruvate oxidation, pyruvate => acetyl-CoA (module M00307, complete in this genome)
1. Pyruvate + Thiamin diphosphate => 2-(alpha-Hydroxyethyl)thiamine diphosphate. Pyruvate + Thiamin diphosphate <=> 2-(alpha-Hydroxyethyl)thiamine diphosphate + CO2 (R00014, EC 1.2.4.1). Catalysed by pyruvate dehydrogenase E1 component: aceE (C1I64_04265).
2. 2-(alpha-Hydroxyethyl)thiamine diphosphate + Enzyme N6-(lipoyl)lysine <=> [Dihydrolipoyllysine-residue acetyltransferase] S-acetyldihydrolipoyllysine + Thiamin diphosphate (R03270, EC 1.2.4.1). Catalysed by pyruvate dehydrogenase E1 component: aceE.
3. [Dihydrolipoyllysine-residue acetyltransferase] S-acetyldihydrolipoyllysine => Acetyl-CoA + Enzyme N6-(dihydrolipoyl)lysine. Acetyl-CoA + Enzyme N6-(dihydrolipoyl)lysine <=> CoA + [Dihydrolipoyllysine-residue acetyltransferase] S-acetyldihydrolipoyllysine (R02569, EC 2.3.1.12). Catalysed by pyruvate dehydrogenase E2 component (dihydrolipoyllysine-residue acetyltransferase): sucB (C1I64_05585).
  Alternative to steps 1-3: Pyruvate => Acetyl-CoA. Pyruvate + CoA + NAD+ <=> Acetyl-CoA + CO2 + NADH + H+ (R00209, EC 1.2.1.104). Catalysed by pyruvate dehydrogenase E1 component: aceE; dihydrolipoyl dehydrogenase: lpdA (C1I64_05590), lpdA (C1I64_15755); pyruvate dehydrogenase E2 component (dihydrolipoyllysine-residue acetyltransferase): sucB.
4. Enzyme N6-(dihydrolipoyl)lysine <=> Enzyme N6-(lipoyl)lysine. Enzyme N6-(dihydrolipoyl)lysine + NAD+ <=> Enzyme N6-(lipoyl)lysine + NADH + H+ (R07618, EC 1.8.1.4). Catalysed by dihydrolipoyl dehydrogenase: lpdA.

## Lipoic acid biosynthesis, plants and bacteria, octanoyl-ACP => dihydrolipoyl-E2/H (module M00881, complete in this genome)
1. Octanoyl-[acp] => [Lipoyl-carrier protein E2]-N6-octanoyl-L-lysine. Octanoyl-[acp] + Lipoyl-carrier protein E2 <=> [Lipoyl-carrier protein E2]-N6-octanoyl-L-lysine + Acyl-carrier protein (R12427, EC 2.3.1.181). Catalysed by lipoyl(octanoyl) transferase: C1I64_04545.
2. [Lipoyl-carrier protein E2]-N6-octanoyl-L-lysine => Enzyme N6-(dihydrolipoyl)lysine. [Lipoyl-carrier protein E2]-N6-octanoyl-L-lysine + [Fe-S] cluster scaffold protein carrying a [4Fe-4S]2+ cluster + 2 S-Adenosyl-L-methionine + 2 Reduced [2Fe-2S] ferredoxin + 8 H+ <=> Enzyme N6-(dihydrolipoyl)lysine + [Fe-S] cluster scaffold protein + 2 Hydrogen sulfide + 4 Fe2+ + 2 L-Methionine + 2 5'-Deoxyadenosine + 2 Oxidized [2Fe-2S] ferredoxin (R12423, EC 2.8.1.8). Catalysed by lipoyl synthase: lipA (C1I64_04540).
3. From the substrate of step 1: Octanoyl-[acp] => [Glycine cleavage system H]-N6-octanoyl-L-lysine. Octanoyl-[acp] + Glycine cleavage system H <=> [Glycine cleavage system H]-N6-octanoyl-L-lysine + Acyl-carrier protein (R12428, EC 2.3.1.181). Catalysed by lipoyl(octanoyl) transferase: C1I64_04545.
4. [Glycine cleavage system H]-N6-octanoyl-L-lysine => Dihydrolipoylprotein. [Glycine cleavage system H]-N6-octanoyl-L-lysine + [Fe-S] cluster scaffold protein carrying a [4Fe-4S]2+ cluster + 2 S-Adenosyl-L-methionine + 2 Reduced [2Fe-2S] ferredoxin + 8 H+ <=> Dihydrolipoylprotein + [Fe-S] cluster scaffold protein + 2 Hydrogen sulfide + 4 Fe2+ + 2 L-Methionine + 2 5'-Deoxyadenosine + 2 Oxidized [2Fe-2S] ferredoxin (R12424, EC 2.8.1.8). Catalysed by lipoyl synthase: lipA.

## Glycine cleavage system (module M00621, complete in this genome)
1. Glycine + Lipoylprotein <=> [Protein]-S8-aminomethyldihydrolipoyllysine + CO2 (R03425, EC 1.4.4.2). Catalysed by glycine cleavage system P protein (glycine dehydrogenase): gcvP (C1I64_03015).
2. [Protein]-S8-aminomethyldihydrolipoyllysine + Tetrahydrofolate <=> Dihydrolipoylprotein + 5,10-Methylenetetrahydrofolate + Ammonia (R04125, EC 2.1.2.10). Catalysed by glycine cleavage system T protein (aminomethyltransferase): gcvT (C1I64_03005).
3. Dihydrolipoylprotein <=> Lipoylprotein. Dihydrolipoylprotein + NAD+ <=> Lipoylprotein + NADH + H+ (R03815, EC 1.8.1.4). Catalysed by dihydrolipoyl dehydrogenase: lpdA.
4. From the substrate of step 2: Glycine + Tetrahydrofolate => Ammonia + 5,10-Methylenetetrahydrofolate. Glycine + Tetrahydrofolate + NAD+ <=> 5,10-Methylenetetrahydrofolate + Ammonia + CO2 + NADH + H+ (R01221, EC 1.4.1.27). Catalysed by glycine cleavage system P protein (glycine dehydrogenase): gcvP; dihydrolipoyl dehydrogenase: lpdA; glycine cleavage system T protein (aminomethyltransferase): gcvT; glycine cleavage system H protein: gcvH (C1I64_03010).

## Further reactions
  Links Enzyme N6-(dihydrolipoyl)lysine + 2-Methylpropanoyl-CoA and [Dihydrolipoyllysine-residue (2-methylpropanoyl)transferase] S-(2-methylpropanoyl)dihydrolipoyllysine. 2-Methylpropanoyl-CoA + Enzyme N6-(dihydrolipoyl)lysine <=> CoA + [Dihydrolipoyllysine-residue (2-methylpropanoyl)transferase] S-(2-methylpropanoyl)dihydrolipoyllysine (R02662, EC 2.3.1.168). Catalysed by 2-oxoisovalerate dehydrogenase E2 component (dihydrolipoyl transacylase): C1I64_18770.
  Links Enzyme N6-(dihydrolipoyl)lysine + (S)-2-Methylbutanoyl-CoA and [Dihydrolipoyllysine-residue (2-methylpropanoyl)transferase] S-(2-methylbutanoyl)dihydrolipoyllysine. (S)-2-Methylbutanoyl-CoA + Enzyme N6-(dihydrolipoyl)lysine <=> CoA + [Dihydrolipoyllysine-residue (2-methylpropanoyl)transferase] S-(2-methylbutanoyl)dihydrolipoyllysine (R03174, EC 2.3.1.168). Catalysed by 2-oxoisovalerate dehydrogenase E2 component (dihydrolipoyl transacylase): C1I64_18770.
  Links Enzyme N6-(dihydrolipoyl)lysine + 3-Methylbutanoyl-CoA and [Dihydrolipoyllysine-residue (2-methylpropanoyl)transferase] S-(3-methylbutanoyl)dihydrolipoyllysine. 3-Methylbutanoyl-CoA + Enzyme N6-(dihydrolipoyl)lysine <=> CoA + [Dihydrolipoyllysine-residue (2-methylpropanoyl)transferase] S-(3-methylbutanoyl)dihydrolipoyllysine (R04097, EC 2.3.1.168). Catalysed by 2-oxoisovalerate dehydrogenase E2 component (dihydrolipoyl transacylase): C1I64_18770.
  2-Oxoglutarate + Thiamin diphosphate => 3-Carboxy-1-hydroxypropyl-ThPP. 2-Oxoglutarate + Thiamin diphosphate <=> 3-Carboxy-1-hydroxypropyl-ThPP + CO2 (R00621, EC 1.2.4.2). Catalysed by multifunctional 2-oxoglutarate metabolism enzyme: kgd (C1I64_02655).
  3-Carboxy-1-hydroxypropyl-ThPP + Enzyme N6-(lipoyl)lysine <=> [Dihydrolipoyllysine-residue succinyltransferase] S-succinyldihydrolipoyllysine + Thiamin diphosphate (R03316, EC 1.2.4.2). Catalysed by multifunctional 2-oxoglutarate metabolism enzyme: kgd.
  Links Thiamin diphosphate + 3-Methyl-2-oxobutanoic acid and 2-Methyl-1-hydroxypropyl-ThPP. 3-Methyl-2-oxobutanoic acid + Thiamin diphosphate <=> 2-Methyl-1-hydroxypropyl-ThPP + CO2 (R07599, EC 1.2.4.4). Catalysed by 2-oxoisovalerate dehydrogenase E1 component subunit alpha: C1I64_18760; 2-oxoisovalerate dehydrogenase E1 component subunit beta: C1I64_18765.
  Links 2-Methyl-1-hydroxypropyl-ThPP + Enzyme N6-(lipoyl)lysine and Thiamin diphosphate + [Dihydrolipoyllysine-residue (2-methylpropanoyl)transferase] S-(2-methylpropanoyl)dihydrolipoyllysine. 2-Methyl-1-hydroxypropyl-ThPP + Enzyme N6-(lipoyl)lysine <=> [Dihydrolipoyllysine-residue (2-methylpropanoyl)transferase] S-(2-methylpropanoyl)dihydrolipoyllysine + Thiamin diphosphate (R07600, EC 1.2.4.4). Catalysed by 2-oxoisovalerate dehydrogenase E1 component subunit alpha: C1I64_18760; 2-oxoisovalerate dehydrogenase E1 component subunit beta: C1I64_18765.
  Links Thiamin diphosphate + 4-Methyl-2-oxopentanoate and 3-Methyl-1-hydroxybutyl-ThPP. 4-Methyl-2-oxopentanoate + Thiamin diphosphate <=> 3-Methyl-1-hydroxybutyl-ThPP + CO2 (R07601, EC 1.2.4.4). Catalysed by 2-oxoisovalerate dehydrogenase E1 component subunit alpha: C1I64_18760; 2-oxoisovalerate dehydrogenase E1 component subunit beta: C1I64_18765.
  Links 3-Methyl-1-hydroxybutyl-ThPP + Enzyme N6-(lipoyl)lysine and Thiamin diphosphate + [Dihydrolipoyllysine-residue (2-methylpropanoyl)transferase] S-(3-methylbutanoyl)dihydrolipoyllysine. 3-Methyl-1-hydroxybutyl-ThPP + Enzyme N6-(lipoyl)lysine <=> [Dihydrolipoyllysine-residue (2-methylpropanoyl)transferase] S-(3-methylbutanoyl)dihydrolipoyllysine + Thiamin diphosphate (R07602, EC 1.2.4.4). Catalysed by 2-oxoisovalerate dehydrogenase E1 component subunit alpha: C1I64_18760; 2-oxoisovalerate dehydrogenase E1 component subunit beta: C1I64_18765.
  Links Thiamin diphosphate + (S)-3-Methyl-2-oxopentanoic acid and 2-Methyl-1-hydroxybutyl-ThPP. (S)-3-Methyl-2-oxopentanoic acid + Thiamin diphosphate <=> 2-Methyl-1-hydroxybutyl-ThPP + CO2 (R07603, EC 1.2.4.4). Catalysed by 2-oxoisovalerate dehydrogenase E1 component subunit alpha: C1I64_18760; 2-oxoisovalerate dehydrogenase E1 component subunit beta: C1I64_18765.
  Links 2-Methyl-1-hydroxybutyl-ThPP + Enzyme N6-(lipoyl)lysine and Thiamin diphosphate + [Dihydrolipoyllysine-residue (2-methylpropanoyl)transferase] S-(2-methylbutanoyl)dihydrolipoyllysine. 2-Methyl-1-hydroxybutyl-ThPP + Enzyme N6-(lipoyl)lysine <=> [Dihydrolipoyllysine-residue (2-methylpropanoyl)transferase] S-(2-methylbutanoyl)dihydrolipoyllysine + Thiamin diphosphate (R07604, EC 1.2.4.4). Catalysed by 2-oxoisovalerate dehydrogenase E1 component subunit alpha: C1I64_18760; 2-oxoisovalerate dehydrogenase E1 component subunit beta: C1I64_18765.
  [Dihydrolipoyllysine-residue succinyltransferase] S-succinyldihydrolipoyllysine => Succinyl-CoA + Enzyme N6-(dihydrolipoyl)lysine. Succinyl-CoA + Enzyme N6-(dihydrolipoyl)lysine <=> CoA + [Dihydrolipoyllysine-residue succinyltransferase] S-succinyldihydrolipoyllysine (R02570, EC 2.3.1.61). Catalysed by multifunctional 2-oxoglutarate metabolism enzyme: kgd.
  (R)-Lipoate => Lipoyl-AMP. ATP + (R)-Lipoate <=> Diphosphate + Lipoyl-AMP (R07770, EC 6.3.1.20). Catalysed by lipoate---protein ligase: C1I64_00370.
  Octanoic acid => [Lipoyl-carrier protein E2]-N6-octanoyl-L-lysine. ATP + Octanoic acid + Lipoyl-carrier protein E2 <=> [Lipoyl-carrier protein E2]-N6-octanoyl-L-lysine + AMP + Diphosphate (R12429, EC 6.3.1.20). Catalysed by lipoate---protein ligase: C1I64_00370.
  (R)-Lipoate => Lipoylprotein. ATP + (R)-Lipoate + Glycine cleavage system H <=> Lipoylprotein + AMP + Diphosphate (R12433, EC 6.3.1.20). Catalysed by lipoate---protein ligase: C1I64_00370.
  Dihydrolipoate => Dihydrolipoyl-AMP. ATP + Dihydrolipoate <=> Dihydrolipoyl-AMP + Diphosphate (R12434). Catalysed by lipoate---protein ligase: C1I64_00370.
  (R)-Lipoate => Enzyme N6-(lipoyl)lysine. ATP + (R)-Lipoate + Lipoyl-carrier protein E2 <=> Enzyme N6-(lipoyl)lysine + AMP + Diphosphate (R12449, EC 6.3.1.20). Catalysed by lipoate---protein ligase: C1I64_00370.

## Modules complete in this genome
  Glycine cleavage system (M00621)
  Pyruvate oxidation, pyruvate => acetyl-CoA (M00307)
  Lipoic acid biosynthesis, plants and bacteria, octanoyl-ACP => dihydrolipoyl-E2/H (M00881)
